# Ether lipid metabolism - Ipomoea triloba (trilobed morning glory)
KEGG pathway itr00565
Organism: Ipomoea triloba (trilobed morning glory) (Eukaryotes > Plants > Eudicots > Morning-glory family)
Derived from the reference map by orthology, which does not show that the pathway is active here.
Class: Metabolism > Lipid metabolism

## Reactions
O-1-Alk-1-enyl-2-acyl-sn-glycero-3-phosphoethanolamine => 1-(1-Alkenyl)-sn-glycero-3-phosphoethanolamine. O-1-Alk-1-enyl-2-acyl-sn-glycero-3-phosphoethanolamine + H2O <=> 1-(1-Alkenyl)-sn-glycero-3-phosphoethanolamine + Carboxylate (R07379, EC 3.1.1.4). Catalysed by secretory phospholipase A2: 116031964, 116014161; TAG lipase / steryl ester hydrolase / phospholipase A2 / LPA acyltransferase: 116006570, 116029295.
O-1-Alk-1-enyl-2-acyl-sn-glycero-3-phosphoethanolamine => 1-Alkenyl-2-acylglycerol. O-1-Alk-1-enyl-2-acyl-sn-glycero-3-phosphoethanolamine + H2O <=> 1-Alkenyl-2-acylglycerol + Ethanolamine phosphate (R07381, EC 3.1.4.3). Catalysed by phospholipase C: 116016841, 116003617, 116033971, 116028868.
O-1-Alk-1-enyl-2-acyl-sn-glycero-3-phosphoethanolamine <=> 1-Alkenyl-2-acylglycerol. O-1-Alk-1-enyl-2-acyl-sn-glycero-3-phosphoethanolamine + CMP <=> 1-Alkenyl-2-acylglycerol + CDP-ethanolamine (R07384, EC 2.7.8.1). Catalysed by ethanolaminephosphotransferase: 116002555, 116004694.
O-1-Alk-1-enyl-2-acyl-sn-glycero-3-phosphoethanolamine => 2-Acyl-1-(1-alkenyl)-sn-glycero-3-phosphate. O-1-Alk-1-enyl-2-acyl-sn-glycero-3-phosphoethanolamine + H2O <=> 2-Acyl-1-(1-alkenyl)-sn-glycero-3-phosphate + Ethanolamine (R07385, EC 3.1.4.4). Catalysed by phospholipase D1/2: 116002026, 116002774, 116031590, 116019376, 116032615, 116032852, 116007034, 116007038, 116022162, 116009852, 115996878, 116012018, 115997438, 115998894, 116013845, 116027901, 116015487, 116016245; phospholipase D3/4: 116015035.
1-Organyl-2-lyso-sn-glycero-3-phosphocholine => 2-Acetyl-1-alkyl-sn-glycero-3-phosphocholine. Acetyl-CoA + 1-Organyl-2-lyso-sn-glycero-3-phosphocholine <=> CoA + 2-Acetyl-1-alkyl-sn-glycero-3-phosphocholine (R03437, EC 2.3.1.67). Catalysed by lysophosphatidylcholine acyltransferase / lyso-PAF acetyltransferase: 116022746, 115997050, 116029186; lysophospholipid acyltransferase: 116002768, 116027908.
1-Organyl-2-lyso-sn-glycero-3-phosphocholine => 1-Radyl-2-acyl-sn-glycero-3-phosphocholine. Acyl-CoA + 1-Organyl-2-lyso-sn-glycero-3-phosphocholine <=> CoA + 1-Radyl-2-acyl-sn-glycero-3-phosphocholine (R03438, EC 2.3.1.23). Catalysed by lysophosphatidylcholine acyltransferase / lyso-PAF acetyltransferase: 116022746, 115997050, 116029186.
1-Radyl-2-acyl-sn-glycero-3-phosphocholine => 1-Organyl-2-lyso-sn-glycero-3-phosphocholine. 1-Radyl-2-acyl-sn-glycero-3-phosphocholine + H2O <=> 1-Organyl-2-lyso-sn-glycero-3-phosphocholine + Carboxylate (R07387, EC 3.1.1.4). Catalysed by secretory phospholipase A2: 116031964, 116014161; TAG lipase / steryl ester hydrolase / phospholipase A2 / LPA acyltransferase: 116006570, 116029295.
1-Alkyl-2-acylglycerol => 1-Alkyl-2-acylglycerophosphoethanolamine. CDP-ethanolamine + 1-Alkyl-2-acylglycerol <=> CMP + 1-Alkyl-2-acylglycerophosphoethanolamine (R06364, EC 2.7.8.1). Catalysed by ethanolaminephosphotransferase: 116002555, 116004694.
